Galactose metabolism in Nautella italica CECT 7645
Subsystem of EMBL GEMs Nautella italica CECT 7645, a genome-scale metabolic model of Nautella italica CECT 7645. It holds 3 reactions and 1 gene.
The model file names no subsystems; reactions are grouped by the subsystem or pathway that their identifiers have in BiGG, VMH, KEGG or MetaCyc, so a group may be only a fragment of its pathway.

reaction | equation | compartment | EC | gene rule | PMID
RAFGH: Raffinose galactohydrolase | H2O + Raffinose -> D-Galactose + Sucrose | cytosol | 3.2.1.22 | WP_008561822.1 | -
GLCAASE3: Beta-glucuronidase (tryptophanyl) | H2O + Tryptophanyl-beta-D-glucuronide -> D-Glucuronate + H+ + L-Tryptophan | cytosol | - | - | -
GLCURT: Glucuronosyltransferase (tryptophanyl) | L-Tryptophan + UDP-D-glucuronate <-> UDP + Tryptophanyl-beta-D-glucuronide | cytosol | - | - | -